CTP biosynthesis via salvage pathway in Croceivirga radicis

Class: Pyrimidine metabolism. Proteins placed by automatic annotation (unreviewed entries).

Sub-pathway: CTP from cytidine
Step 1 of 3: uridine/cytidine kinase (EC 2.7.1.48). Genes: BUL40_11020 (A0A1V6LQ42)
  uridine + ATP = UMP + ADP + H(+) [RHEA:16825]
  cytidine + ATP = CMP + ADP + H(+) [RHEA:24674]
